UDP-N-acetyl-alpha-D-glucosamine biosynthesis in Pseudomonas vancouverensis

Class: Nucleotide-sugar biosynthesis. Proteins placed by automatic annotation (unreviewed entries).

Sub-pathway: UDP-N-acetyl-alpha-D-glucosamine from N-acetyl-alpha-D-glucosamine 1-phosphate
Step 1 of 1: UDP-N-acetylglucosamine diphosphorylase (EC 2.7.7.23); glucosamine-1-phosphate N-acetyltransferase (EC 2.3.1.157). Genes: glmU (EIY72_07000, A0A1H2PDR9)
  N-acetyl-alpha-D-glucosamine 1-phosphate + UTP + H(+) = UDP-N-acetyl-alpha-D-glucosamine + diphosphate [RHEA:13509]
  alpha-D-glucosamine 1-phosphate + acetyl-CoA = N-acetyl-alpha-D-glucosamine 1-phosphate + CoA + H(+) [RHEA:13725]
